One subsystem of Gut microbiome atlas model msp_0293, a genome-scale metabolic model of unclassified Bacteroides (metagenomic species pangenome msp_0293): 4 reactions.
The model file names no subsystems; reactions are grouped by the subsystem or pathway that their identifiers have in BiGG, VMH, KEGG or MetaCyc, so a group may be only a fragment of its pathway.

- L-Aspartate + H+ -> CO2 + beta-Alanine in the cytosol. L-Aspartate 1-carboxy-lyase (EC 4.1.1.11, 4.1.1.15), no gene assigned.
- ATP + beta-Alanine + Pantoate -> PPi + AMP + PAN in the cytosol. (R)-Pantoate:beta-alanine ligase (AMP-forming) (EC 6.3.2.1), no gene assigned.
- H2O + NAD + 3-Aminopropanal -> NADH + 2 H+ + beta-Alanine in the cytosol. beta-Aminopropion aldehyde:NAD+ oxidoreductase (EC 1.2.1.3), no gene assigned.
- Acrylyl-CoA + FADH2 -> FAD + Propionyl-CoA in the cytosol. Propanoyl-CoA:(acceptor) 2,3-oxidoreductase (EC 1.3.99.3), no gene assigned.

Subsystem: beta-Alanine metabolism